Path2Models BMID000000141470: Butanoate metabolism
Organism: Gibberella zeae (strain PH-1 / ATCC MYA-4620 / FGSC 9075 / NRRL 31084)
18 reactions and 27 genes.
The model assigns no subsystems; reactions are grouped by the KEGG pathway of their KEGG reaction, so a group may be only a fragment of its pathway. Arrows are two-way because the pipeline did not curate directions.

reaction | equation | compartment | EC | gene rule | PMID
MNXR54960_i: Butanoyl-CoA:oxygen 2-oxidoreductase | H(+) + crotonoyl-CoA(4-) + FADH2 <-> H(+) + butanoyl-CoA + FAD | intracellular | 1.3.3.6, 1.3.8.1, 1.3.8.7, 1.3.99.-, 1.3.99.2, 1.3.99.3 | FG05140_1 or FG10950_1 or FG02287_1 | -
MNXR410_i: Butanoyl-CoA:(acceptor) 2,3-oxidoreductase | H(+) + NADH(2-) + crotonoyl-CoA(4-) <-> butanoyl-CoA + NAD(+) | intracellular | 1.3.1.44, 1.3.8.1, 1.3.99.2 | FG02287_1 or FG05140_1 or FG10950_1 | -
MNXR2899_i: (S)-3-Hydroxybutanoyl-CoA:NAD+ oxidoreductase | H(+) + NADH(2-) + acetoacetyl-CoA(4-) <-> (S)-3-hydroxybutanoyl-CoA(4-) + NAD(+) | intracellular | 1.1.1.157, 1.1.1.211, 1.1.1.35 | FG00090_1 or FG06813_1 | -
MNXR5688_i: (S)-3-Hydroxybutanoyl-CoA:NADP+ oxidoreductase | H(+) + acetoacetyl-CoA(4-) + NADPH <-> (S)-3-hydroxybutanoyl-CoA(4-) + NADP(+) | intracellular | 1.1.1.157, 1.1.1.35 | FG06813_1 or FG00090_1 | -
MNXR4910_i: Succinate-semialdehyde:NADP+ oxidoreductase | 2 H(+) + succinate(2-) + NADPH <-> 4-oxobutanoate + H2O + NADP(+) | intracellular | 1.2.1.16, 1.2.1.79 | FG00854_1 | -
MNXR4909_i: Succinate-semialdehyde:NAD+ oxidoreductase | 2 H(+) + NADH(2-) + succinate(2-) <-> 4-oxobutanoate + H2O + NAD(+) | intracellular | 1.2.1.16, 1.2.1.24 | FG00854_1 | -
MNXR30569_i: 4-aminobutanoate:2-oxoglutarate aminotransferase | 4-oxobutanoate + L-glutamate <-> 4-aminobutanoate + 2-oxoglutarate | intracellular | 2.6.1.19 | FG05554_1 | -
MNXR31600_i: L-glutamate 1-carboxy-lyase (4-aminobutanoate-forming) | H(+) + L-glutamate <-> CO(2) + 4-aminobutanoate | intracellular | 4.1.1.15, 4.1.1.19 | FG01572_1 or FG07023_1 | -
MNXR22781_i: 4-aminobutyrate transaminase (pyruvate dependent) | 4-oxobutanoate + L-alanine zwitterion <-> 4-aminobutanoate + pyruvate | intracellular | 2.6.1.-, 2.6.1.96 | FG05554_1 | -
MNXR392_i: pyruvate:pyruvate acetaldehydetransferase (decarboxylating) | H(+) + 2 pyruvate <-> CO(2) + 2-acetyllactate | intracellular | 2.2.1.6, 4.1.3.18 | FG01086_1 or FG06282_1 | -
MNXR56605_i: pyruvate:ferredoxin 2-oxidoreductase (CoA-acetylating) | H(+) + CO(2) + reduced ferredoxin + acetyl-CoA(4-) <-> CoA + oxidized ferredoxin + pyruvate | intracellular | 1.2.7.-, 1.2.7.1 | FG02782_1 or FG04171_1 or FG05454_1 or FG09844_1 | -
MNXR4175_i: Acetyl-CoA:formate C-acetyltransferase | CoA + pyruvate <-> acetyl-CoA(4-) + formate | intracellular | 1.97.1.4, 2.3.1.54 | FG02782_1 or FG04171_1 or FG05454_1 or FG09844_1 | -
MNXR341_i: Acetyl-CoA:acetyl-CoA C-acetyltransferase | CoA + acetoacetyl-CoA(4-) <-> 2 acetyl-CoA(4-) | intracellular | 2.3.1.16, 2.3.1.9 | FG05087_1 or FG09321_1 | -
MNXR2982_i: acetyl-CoA:acetoacetyl-CoA C-acetyltransferase (thioester-hydrolysing, carboxymethyl-forming) | H(+) + CoA + (3S)-3-hydroxy-3-methylglutaryl-CoA(5-) <-> acetoacetyl-CoA(4-) + H2O + acetyl-CoA(4-) | intracellular | 2.3.3.10, 4.1.3.5 | FG09266_1 | -
MNXR3946_i: succinyl-CoA:acetoacetate CoA-transferase | acetoacetate + succinyl-CoA(5-) <-> acetoacetyl-CoA(4-) + succinate(2-) | intracellular | 2.8.3.5 | FG02146_1 or FG06342_1 | -
MNXR302_i: Acetoacetate:CoA ligase (AMP-forming) | diphosphate(3-) + acetoacetyl-CoA(4-) + AMP <-> CoA + acetoacetate + ATP | intracellular | 6.2.1.16 | FG04103_1 or FG06090_1 | -
MNXR2984_i: (S)-3-hydroxy-3-methylglutaryl-CoA acetoacetate-lyase (acetyl-CoA-forming) | acetoacetate + acetyl-CoA(4-) <-> (3S)-3-hydroxy-3-methylglutaryl-CoA(5-) | intracellular | 4.1.3.4 | FG00638_1 | -
MNXR35686_i: Succinate:ubiquinone oxidoreductase | succinate(2-) + Ubiquinone <-> Ubiquinol + fumarate(2-) | intracellular | 1.3.5.1 | FG00743_1 or FG05610_1 or FG07361_1 or FG09012_1 | -